CMP-3-deoxy-D-manno-octulosonate biosynthesis in Pasteurella testudinis DSM 23072

Class: Nucleotide-sugar biosynthesis. Proteins placed by automatic annotation (unreviewed entries).

Sub-pathway: CMP-3-deoxy-D-manno-octulosonate from 3-deoxy-D-manno-octulosonate and CTP
Step 1 of 1: 3-deoxy-manno-octulosonate cytidylyltransferase (EC 2.7.7.38). Genes: kdsB (SAMN05660772_01384, A0A1W1V8Q6)
  3-deoxy-alpha-D-manno-oct-2-ulosonate + CTP = CMP-3-deoxy-beta-D-manno-octulosonate + diphosphate [RHEA:23448]
